# Lipopolysaccharide biosynthesis - Halocella sp. SP3-1
KEGG pathway hals00540
Organism: Halocella sp. SP3-1 (Prokaryotes > Bacteria > Clostridia > Halocella)
Derived from the reference map by orthology, which does not show that the pathway is active here.
Class: Metabolism > Glycan biosynthesis and metabolism

KDO2-lipid A biosynthesis, Raetz pathway, LpxL-LpxM type (module M00060, partly present):
1) UDP-N-acetyl-alpha-D-glucosamine => UDP-3-O-(3-hydroxytetradecanoyl)-N-acetylglucosamine. (3R)-3-Hydroxytetradecanoyl-[acyl-carrier protein] + UDP-N-acetyl-alpha-D-glucosamine <=> Acyl-carrier protein + UDP-3-O-(3-hydroxytetradecanoyl)-N-acetylglucosamine (R04567, EC 2.3.1.129). Catalysed by UDP-N-acetylglucosamine acyltransferase: D7D81_04845.
2) UDP-3-O-(3-hydroxytetradecanoyl)-N-acetylglucosamine => UDP-3-O-(3-hydroxytetradecanoyl)-D-glucosamine. UDP-3-O-(3-hydroxytetradecanoyl)-N-acetylglucosamine + H2O <=> UDP-3-O-(3-hydroxytetradecanoyl)-D-glucosamine + Acetate (R04587, EC 3.5.1.108). Catalysed by UDP-3-O-[3-hydroxymyristoyl] N-acetylglucosamine deacetylase: lpxC (D7D81_04835).
3) UDP-3-O-(3-hydroxytetradecanoyl)-D-glucosamine => UDP-2,3-bis(3-hydroxytetradecanoyl)glucosamine. UDP-3-O-(3-hydroxytetradecanoyl)-D-glucosamine + (3R)-3-Hydroxytetradecanoyl-[acyl-carrier protein] <=> UDP-2,3-bis(3-hydroxytetradecanoyl)glucosamine + Acyl-carrier protein (R04550, EC 2.3.1.191). Catalysed by UDP-3-O-[3-hydroxymyristoyl] glucosamine N-acyltransferase: lpxD (D7D81_04815).
4) UDP-2,3-bis(3-hydroxytetradecanoyl)glucosamine => Lipid X. UDP-2,3-bis(3-hydroxytetradecanoyl)glucosamine + H2O <=> UMP + Lipid X (R04549, EC 3.6.1.54). Catalysed by UDP-2,3-diacylglucosamine hydrolase: D7D81_04850.
5) UDP-2,3-bis(3-hydroxytetradecanoyl)glucosamine + Lipid X => Lipid A disaccharide. UDP-2,3-bis(3-hydroxytetradecanoyl)glucosamine + Lipid X <=> UDP + Lipid A disaccharide (R04606, EC 2.4.1.182). Catalysed by lipid-A-disaccharide synthase: D7D81_04855.
6) Lipid A disaccharide => 2,3,2'3'-Tetrakis(3-hydroxytetradecanoyl)-D-glucosaminyl-1,6-beta-D-glucosamine 1,4'-bisphosphate. ATP + Lipid A disaccharide <=> ADP + 2,3,2'3'-Tetrakis(3-hydroxytetradecanoyl)-D-glucosaminyl-1,6-beta-D-glucosamine 1,4'-bisphosphate (R04657, EC 2.7.1.130). Catalysed by tetraacyldisaccharide 4'-kinase: lpxK (D7D81_04335).
7) 2,3,2'3'-Tetrakis(3-hydroxytetradecanoyl)-D-glucosaminyl-1,6-beta-D-glucosamine 1,4'-bisphosphate => 3-Deoxy-D-manno-octulosonyl-lipid IV(A). Reaction R04658. No gene is listed for this step.
8) 3-Deoxy-D-manno-octulosonyl-lipid IV(A) => KDO2-lipid IVA. Reaction R05074. No gene is listed for this step.
9) KDO2-lipid IVA => Lauroyl-KDO2-lipid IV(A). Dodecanoyl-[acyl-carrier protein] + KDO2-lipid IVA <=> Lauroyl-KDO2-lipid IV(A) + Acyl-carrier protein (R05146, EC 2.3.1.241). Catalysed by Kdo2-lipid IVA lauroyltransferase/acyltransferase: D7D81_04355.
10) Lauroyl-KDO2-lipid IV(A) => KDO2-lipid A. Reaction R05075. No gene is listed for this step.

Further reactions:
Octadecanoyl-[acyl-carrier protein] + H. pylori KDO2-lipid IVA <=> Stearoyl-KDO2-lipid IVA + Acyl-carrier protein (R12193, EC 2.3.1.-). Catalysed by Kdo2-lipid IVA lauroyltransferase/acyltransferase: D7D81_04355.

Other genes on the map:
D7D81_04365: glycosyltransferase family 9 protein [K02843; EC 2.4.99.24]
D7D81_04620: glycosyltransferase family 1 protein [K02844; EC 2.4.1.-]
